# Styrene degradation - Streptomyces coelicolor
KEGG pathway sco00643
Organism: Streptomyces coelicolor (Prokaryotes > Bacteria > Actinomycetota > Streptomyces)
Derived from the reference map by orthology, which does not show that the pathway is active here.
Class: Metabolism > Xenobiotics biodegradation and metabolism

Reactions:
* Homogentisate => 4-Maleylacetoacetate. Homogentisate + Oxygen <=> 4-Maleylacetoacetate (R02519, EC 1.13.11.5). Catalysed by homogentisate 1,2-dioxygenase: SCI11.04 (SCO1715).
* 4-Fumarylacetoacetate => Fumarate + Acetoacetate. Acetoacetate + Fumarate <=> 4-Fumarylacetoacetate + H2O (R01364, EC 3.7.1.2). Catalysed by fumarylacetoacetase: SCD16A.03 (SCO4580).
* Acrylamide => Acrylic acid. Acrylic acid + Ammonia <=> Acrylamide + H2O (R05551, EC 3.5.1.4). Catalysed by amidase: SC3A7.12 (SCO6344), SC7H9.13c (SCO7601).
* 2-Phenylacetamide => Phenylacetic acid. 2-Phenylacetamide + H2O <=> Phenylacetic acid + Ammonia (R02540, EC 3.5.1.4). Catalysed by amidase: SC3A7.12, SC7H9.13c.
